Organism: Triticum aestivum
Source: PlantRegMap (part 3 of 12)

Genes with the motif in their promoter, continued:
TRAES3BF118100040CFD_g, Traes_6DS_F765D4B5E, Traes_5DL_E209B0EDE, TRAES3BF098500020CFD_g, Traes_5DL_9D4164773, Traes_7DL_BE13C5308, Traes_3B_A3E263CF3, Traes_7DS_A558EA678, Traes_7DL_1DF94E957, Traes_5BL_982431FC1, TRAES3BF009500060CFD_g, Traes_2AS_105B1A29A, TRAES3BF043100010CFD_NCG, Traes_4BL_C62EB55A7, TRAES3BF156000030CFD_g, Traes_6BL_503A71C96, Traes_4DL_00E3A86ED, Traes_4DL_DAB148F8A, Traes_4AL_E059BE2CA, Traes_2AS_712C217B9, Traes_7DS_257B34BF1, Traes_2BS_482C239EC, TRAES3BF055300040CFD_g, Traes_1DL_1DBC226D5, Traes_1AL_FDF640CA7,
Traes_5DL_17A1AF8CC, TRAES3BF057300010CFD_g, Traes_5DL_ED906617B, Traes_4BS_9E371CAC8, EPlTAEG00000004053, Traes_5BL_FCC51E166, Traes_3DL_8D3DB9949, Traes_7DL_CC8F40D83, Traes_5DL_5D68B7181, Traes_5BL_6EC155A18, Traes_2BL_C792722741, Traes_2BL_C6F8E6E00, Traes_7AL_05FE74007, Traes_5BL_4303FC19A, Traes_3B_C7A1B6AA2, Traes_1DS_9EDF19EA3, Traes_2BL_39BD1D1B6, Traes_2BL_B041D90BB, Traes_3AL_DD9C68EE7, Traes_1BS_65D4E6E35, Traes_5BL_CA658EEEF, Traes_2AL_DC0BA387B, Traes_4DS_3F937000A, Traes_6AL_632C91D16, TRAES3BF137900010CFD_g,
Traes_2BS_ED81A53BA, Traes_5DL_CAF863FF3, TRAES3BF110800010CFD_g, Traes_2AL_DAA33562C, Traes_1BS_427D088971, Traes_2AS_43D77BC22, Traes_5BL_BB34986EC, Traes_4AL_F0194B6CB, Traes_2DS_15F511161, Traes_2BL_FE4AE6134, Traes_2DL_90D248123, Traes_6DL_05607DE51, EPlTAEG00000005958, Traes_6AL_93F4D1CBB, Traes_1AL_5262C43AF, Traes_6BL_A169A3ECB, TRAES3BF004500010CFD_g, Traes_5DL_9514E8BB7, Traes_2DL_099F54442, Traes_6DS_188F5C9A2, Traes_5BL_B0F680C06, Traes_5BL_E306D3A27, TRAES3BF077100020CFD_g, Traes_4AL_2F6A1ED61, Traes_2DL_12815A25B,
Traes_1BL_466BA6243, Traes_7DL_D41E38F1B, Traes_4DL_40CD55641, TRAES3BF032200040CFD_g, TRAES3BF007500050CFD_g, TRAES3BF081500010CFD_g, Traes_6AL_47AD03CFD, Traes_4AL_8F06231E9, Traes_6DL_3CBE6793B, Traes_5DL_C9E59CEEF, Traes_5DL_E77CBBCA8, Traes_7DS_3EE1E7974, Traes_1BS_CE06AFBE0, Traes_4BL_61C703587, Traes_5BL_E48CF8316, TRAES3BF083000230CFD_g, Traes_6DL_6D91926ED, Traes_6AS_E6DEE586C, Traes_6BS_107E13F41, Traes_7DL_4ABBF0B9B, Traes_6BL_4FFFFDA66, TRAES3BF186800050CFD_g, Traes_7AS_07948E1ED, Traes_5BL_9BE35DEC71, Traes_1DL_5B01C66F9,
Traes_2BL_7CB114AFD, Traes_5BL_7A5C5CCCB, Traes_5AL_B4DB58006, TRAES3BF091600090CFD_g, Traes_2BL_A5B0D3E57, Traes_4AL_2ED1412A1, Traes_7DS_928EEF59B, Traes_2DL_CF4818319, Traes_3B_12425CD41, Traes_1BL_E5E8D9BC9, Traes_7DS_95583CEA0, TRAES3BF038400030CFD_g, Traes_4DS_6F6CAA8811, TRAES3BF134000010CFD_g, Traes_6AL_01DB61EF6, Traes_5BL_CB4EED072, TRAES3BF177200050CFD_g, Traes_5DS_6E0942729, Traes_4BS_B60C8930B, Traes_6BS_0EC749F9F, Traes_5AS_5EE9EB0B1, Traes_1BL_F0910CE9A, Traes_2AL_75BA2B85B, Traes_5DL_F6CDA1585, Traes_2BL_C76BCE16D,
TRAES3BF027700220CFD_g, Traes_1BL_52343A948, Traes_2DS_4925395EC, Traes_5BL_BBA83B81E, Traes_2AS_3FED6E87A, Traes_5BS_41909E9B6, Traes_5BS_C2ECA1414, Traes_4BL_8F74B076C, EPlTAEG00000002741, Traes_4AL_E0E01F494, Traes_2BL_1EE2E375F, Traes_6DL_C240EC08A, TRAES3BF116200020CFD_g, Traes_6DL_3AAE464EA, Traes_2DL_FE9014579, Traes_2DL_4BB0ADC221, Traes_4BL_097C26EB0, Traes_2AS_23D6687A8, Traes_5BL_F5C09FB11, Traes_4BL_CB87612F0, Traes_6AS_07C7F2F42, TRAES3BF018400040CFD_g, Traes_1DS_125A395C1, Traes_6BL_8ECA4665C, Traes_6AS_B4A46B380,
TRAES3BF089500040CFD_g, EPlTAEG00000006061, Traes_3B_AD16FA891, Traes_4DL_0913AEE2D, Traes_2AL_5C3A826A7, TRAES3BF035200250CFD_g, Traes_2DS_11AA87593, Traes_5DS_DA324AE92, Traes_2BL_D9EA35CA4, TRAES3BF092500070CFD_g, TRAES3BF094200020CFD_g, Traes_6AS_F14B32DAF, Traes_2DS_2BD6C3893, Traes_4DS_5644BB36D, Traes_7DS_197A95728, Traes_6AL_AA14A5373, Traes_7DL_2E73197CC, Traes_6DL_65AB15A4C, Traes_2BL_ADC8B1888, Traes_5BS_940DB64ED, Traes_4AL_1724A8A27, Traes_4BS_EA96E2C65, Traes_6DS_5DBF48560, Traes_4AL_D53883B0D, Traes_2DL_912473A86,
Traes_2AL_C5A1063C9, Traes_5DL_F6D37B14B, Traes_2AS_5E2915F06, TRAES3BF024300290CFD_g, Traes_1DS_6F00F008A, Traes_2BL_80A16ECFD, TRAES3BF015100010CFD_g, TRAES3BF116200140CFD_g, Traes_7DL_0762CF867, Traes_7AL_E6BB1BB71, Traes_4AL_3D2B5B7A8, TRAES3BF001900070CFD_g, Traes_3AS_43C1A5022, TRAES3BF068500050CFD_g, Traes_6DL_926FB7650, Traes_4BL_5CDA3ED9E, TRAES3BF077000010CFD_g, TRAES3BF008500140CFD_g, Traes_4AL_784CF40E5, TRAES3BF102700050CFD_g, Traes_6DL_991931CF9, TRAES3BF087300020CFD_g, Traes_7DL_6A54EC65A, Traes_7AS_FBD1B7831, Traes_4BL_9631B886A,
Traes_5BS_7FD85C8EB, TRAES3BF144700050CFD_g, TRAES3BF154700070CFD_g, Traes_1DL_184DB11A0, Traes_2BS_862849DFB, Traes_2AL_AB5107A3A, Traes_6DL_28E5F3418, Traes_6AL_1335D2988, Traes_5DL_B5B881A34, Traes_2AS_E899EC1A7, TRAES3BF099000060CFD_g, Traes_2BL_D0EB33D21, TRAES3BF010200100CFD_g, Traes_1BS_C7A401682, TRAES3BF060600040CFD_g, Traes_2BS_163390FC4, Traes_2AS_561A56B55, Traes_5BS_EF1578ADF, Traes_5DL_EAC9AB075, Traes_2BL_7A2863166, Traes_5BL_AF29F56C1, Traes_2AL_0AD4C2794, Traes_4AS_4BE97C0F4, Traes_6BS_2F108C5BB, Traes_4AL_C8C085E081,
Traes_1DL_31E85CE0E, TRAES3BF136800030CFD_g, TRAES3BF089400060CFD_g, Traes_1AS_13A38567D, TRAES3BF111600210CFD_g, Traes_6AL_8317D9A52, Traes_4AL_DF47C07FD, Traes_2AL_66E4C5E54, Traes_2AL_6A8935614, Traes_5BS_E63B64042, TRAES3BF275000010CFD_g, Traes_5BL_3F1A389C5, Traes_1DS_8A4EE4001, Traes_4BL_38FBC4467, Traes_1BS_8795B0E4F, Traes_2AS_148119BAC, Traes_1BL_DA32EBCDC, Traes_5BS_87E15878D, TRAES3BF066900020CFD_g, Traes_7AS_B39DF1E58, Traes_2AS_59A09FAE0, TRAES3BF114600070CFD_g, Traes_7AS_10F2F6C8B, Traes_6AS_B1E4A3FAB, Traes_6AL_A075C1131,
Traes_6AS_87E4E47F4, Traes_7DL_1165568DA, Traes_2DS_22500FA4F, Traes_4DL_BD798A710, Traes_4AS_7FAF13F3B, TRAES3BF070900170CFD_g, Traes_7BL_6C3FB81BE, Traes_1AL_49CB6A690, Traes_4BL_4F98945E3, Traes_2DL_B6C06C49C, Traes_1BL_87D534EBA, TRAES3BF159000010CFD_g, Traes_4DS_B5900A374, Traes_4DL_B479BC4F8, Traes_1DL_E425CE2A3, Traes_4BS_648AF2A6F, Traes_7DL_94D5F8AFE, Traes_6DS_773E12B84, Traes_4DS_AE1B1438E, Traes_6DL_B84C51AE6, Traes_1BL_80F83E588, Traes_5BL_74102FAB5, Traes_7AL_C17DA8488, Traes_1BS_CB79E251D, Traes_4DL_358391ABE,
Traes_2DS_7C682DDE6, Traes_4AS_947C37667, Traes_7BL_0C2221400, Traes_5BL_E065DEAB6, TRAES3BF077200010CFD_g, Traes_5BL_907D7067C, Traes_4BS_5E18AC12B, Traes_5DL_AB980B96B, TRAES3BF100000030CFD_g, Traes_5DL_5083AD03D, Traes_2BL_8DE4967BF, Traes_1DL_264049256, Traes_7DS_A8A8D774F, Traes_5DL_ABA42F725, Traes_1DL_CD4ED4495, TRAES3BF069300010CFD_g, Traes_4AS_714D540BA, Traes_4DS_AFB45548E1, Traes_2BL_7B5D31919, Traes_2AL_0EFC246E71, Traes_2AL_017F41CCE, Traes_5DL_5FCF0AFAC, Traes_7DL_95E6AD721, Traes_4BL_8DFEB9631, TRAES3BF084700050CFD_g,
Traes_4BS_E69434D60, Traes_2DS_981F332F2, Traes_1DS_EA5DED723, Traes_1AS_53644DBEA, Traes_5BS_4EE11B06A, Traes_5AL_FD1216172, TRAES3BF054700010CFD_g, TRAES3BF114300080CFD_g, Traes_7AL_F36D340F4, Traes_4AL_CAC1BA8FF, Traes_4BS_6067314D4, Traes_5BL_049CB21F11, Traes_2DS_4D393CDD0, TRAES3BF093300010CFD_g, TRAES3BF112200010CFD_g, Traes_7DL_94646BDA0, TRAES3BF052400030CFD_g, Traes_4DS_2A13108A6, Traes_6AS_674971763, Traes_7DL_E112B4B32, Traes_6AS_F9782BB9F, TRAES3BF081500050CFD_g, Traes_6DS_64DD7BAA2, TRAES3BF019300080CFD_g, Traes_7DS_2248D4A5B,
Traes_2DS_3A7DF6F001, Traes_2DL_89A8EF3FF, EPlTAEG00000001756, Traes_2BS_009718F07, Traes_2AS_6A969C850, Traes_4DL_D983ADA3C, Traes_5BL_E3BC16326, Traes_1BS_372696711, Traes_6AS_68AD15C6B, Traes_4AL_01FBB334C, TRAES3BF033600020CFD_g, TRAES3BF053000030CFD_g, Traes_5DL_235F23FD9, Traes_2DL_B0DF9C2A0, Traes_4AL_9741E1263, Traes_5BS_B5CE4AD17, Traes_6AL_76FD43B75, TRAES3BF010400230CFD_g, Traes_6AL_E07B40D77, Traes_5BL_F8B465411, Traes_5BL_C2F35ACFA, Traes_5DS_49CF8A4C4, Traes_5AS_F00CC91CC, Traes_4AL_6CB2AD4B1, TRAES3BF074700030CFD_g,
Traes_5BL_051E1F5B0, Traes_5BS_8361A85CB, EPlTAEG00000001592, EPlTAEG00000000396, Traes_1BS_DFFD29183, Traes_4BS_61A38B6BA, Traes_2AL_FEA2EFD73, EPlTAEG00000009690, Traes_2DS_DE2E9E2D5, Traes_4DL_879B096BF, EPlTAEG00000008078, TRAES3BF054400060CFD_g, Traes_4AS_1D24D36C4, Traes_2DS_FBC3144B1, Traes_2BL_B347A3B82, Traes_2AL_BF9D0132E, Traes_3B_F95AFA873, Traes_2AS_925859C0B, TRAES3BF117200080CFD_g, TRAES3BF027200030CFD_g, Traes_5BL_DA15C88FA, TRAES3BF279000020CFD_g, Traes_1AL_FA40F0347, Traes_3AS_D8F4CF7C8, Traes_3B_C2FC3DCFB,
Traes_7DL_FB38FF1FB, Traes_6AS_A06E89362, Traes_4BS_207791115, Traes_4DL_5BB7F31ED, Traes_3AS_47F332CFB, Traes_7AS_3B8CB5283, Traes_6DL_8348C51D7, Traes_2AL_236534047, Traes_4AL_8628F7A39, Traes_7BL_08D9261DD, Traes_5DL_3FFB49F69, Traes_4BL_1B42FE023, Traes_6AS_B28F01D5E, Traes_2DL_B5B22419D, Traes_5BL_A24A39DB2, Traes_4DL_F2F9E81E6, Traes_7AL_BEB29CE7C, Traes_2DL_2EBBD6161, TRAES3BF050800080CFD_g, TRAES3BF152700010CFD_g, Traes_1AL_44C3E656E, Traes_5BS_9B355628D, Traes_2BS_DF4ACC801, Traes_1DL_3B48C20AC, Traes_4AL_59C22AEFB,
Traes_2BS_F44F5478A, Traes_2DL_F1CC5BD18, Traes_5BL_5DA3611761, Traes_5DS_4BAAAC0CD, Traes_1DS_03FFE1C79, Traes_1AL_CCFFB549C, Traes_5DL_25EEE2260, Traes_2BL_D1C92ABC6, Traes_1AL_C5BD8F1A4, TRAES3BF085400040CFD_g, Traes_2BS_2A5109E661, Traes_1BS_7E32EEF76, Traes_5BL_BFB8343D6, Traes_5DL_FE4257F1A, Traes_4DS_5BA9850BC, TRAES3BF074900040CFD_g, Traes_1BL_68395AFEA, Traes_5DS_40999A993, Traes_4AL_00DB56D41, Traes_6DS_2249907AB, Traes_1AS_A3300ED18, Traes_2AL_F360E3FE3, Traes_5DL_42505571D, Traes_2AL_4FD9964E5, Traes_4DS_A4C6E51AC,
Traes_6DL_F16253948, Traes_1AL_9D0A4EF5F, Traes_6DL_187F01785, EPlTAEG00000003307, Traes_4DS_274AD47ED, Traes_5BL_1E484F41F, Traes_4AS_776375B2E, Traes_5BL_7AE04C6B2, Traes_2AL_137D54F9D, Traes_1DS_34EFDA767, Traes_4DS_692DEBEEA, Traes_1BL_DE5F194E1, Traes_2AL_1F0D54C41, Traes_1DL_6ED7A30FD, Traes_5DL_515DF8026, TRAES3BF008500170CFD_g, EPlTAEG00000007274, Traes_7BS_6BBC62037, Traes_4DS_3D70C7840, Traes_5BL_11818F347, Traes_4AS_AA4E28BF41, TRAES3BF016100010CFD_g, Traes_5BS_13481E081, Traes_4DS_FA8C5F766, Traes_6DL_70F5FEBAA,
Traes_4AL_8BCE46958, TRAES3BF057900150CFD_g, Traes_4AL_81AAFD885, EPlTAEG00000008448, Traes_2DS_FC7DF056B, TRAES3BF020200050CFD_g, Traes_5BL_229342199, Traes_5DL_A6F262275, Traes_6DS_2DEEF3CA7, Traes_7DS_27668EF36, Traes_2BS_2B879B58D, Traes_6DL_2741ED59B, Traes_4BL_973E6500E, Traes_1BL_C80BB3B0D, Traes_6AL_721FA45E3, Traes_2BL_769B7EAAF, Traes_6DL_07AEDE0751, Traes_4DL_2033A03F9, Traes_7DS_8AFA43440, Traes_2DL_DE9AD5892, Traes_4AL_44A0F4086, Traes_4AS_BBC136415, Traes_4AL_C30406196, Traes_3DL_DB5B139E5, Traes_5DS_D90F8549E,
TRAES3BF024300100CFD_g, Traes_2AL_C135BABA0, TRAES3BF160600010CFD_g, Traes_7DL_F2EF2631B, Traes_2DS_9AAA669E3, Traes_4AS_F90566C5E, Traes_2BL_97E3F86EC, Traes_1AL_BC49C38C1, Traes_3B_3D38700A3, Traes_3B_3C2EB8984, Traes_7DS_01A0AF589, Traes_7BL_25381F605, Traes_5DS_CA7EFFF42, Traes_2AL_0F3B1D0EC, TRAES3BF151600050CFD_g, Traes_4BL_58D8AC69C, Traes_1DS_E819A5942, EPlTAEG00000004452, Traes_5BL_2EABAC43E, Traes_2DL_848E9CC75, Traes_3B_6B929CED6, TRAES3BF050900050CFD_g, Traes_7AL_0D8CE421C, Traes_1AL_655CC891E, Traes_1DS_AF64A1E17,
TRAES3BF277500020CFD_g, Traes_4BS_ED0E0E8CC, TRAES3BF128500060CFD_g, TRAES3BF136700050CFD_g, Traes_1DS_78C10527F, Traes_5BL_4C143BDF8, Traes_2DL_A424E098A2, Traes_2AL_0B362922B, TRAES3BF106000020CFD_g, Traes_7DL_1A45BDE27, Traes_1BL_2D28219F9, Traes_2DS_7A6AC6376, Traes_5AS_092DF7A4F, TRAES3BF067800300CFD_g, Traes_2BL_23A3ADF1F, Traes_6DL_6CE682354, Traes_6AL_A70F233D4, Traes_4AS_62FAEFE83, Traes_6AL_91A76CBCC, Traes_4BS_40BB74FDF, Traes_1BL_3CDF14D7C, Traes_4AL_E5F012054, Traes_5BL_F91558953, Traes_5DS_E926DC301, Traes_4BS_F33D018DA,
Traes_5BL_F0528FEF9, Traes_5BL_3EFCC6EB8, Traes_1AL_67047CC5B, Traes_4AL_4D4A23EC3, TRAES3BF041300030CFD_g, TRAES3BF108700010CFD_g, Traes_7AL_DBAE4ADC7, Traes_2AS_6757FEF7C, Traes_4AL_F5F1DD3F0, Traes_4AS_FA7E65184, EPlTAEG00000009207, Traes_2AL_53638A8D3, Traes_5AS_82074C636, EPlTAEG00000006114, Traes_5DL_7902F751D, Traes_7AS_833EEDCFF, TRAES3BF035900020CFD_g, Traes_7DL_4ABF3A54D, Traes_2AL_57C9471E6, TRAES3BF041400040CFD_g, Traes_2DL_9D7C3FCC2, TRAES3BF155700080CFD_g, Traes_4DL_7D1DE067B, TRAES3BF019000140CFD_g, Traes_2DL_D4710E9B3,
Traes_1DL_04628B1091, Traes_5DL_50CF460AF, Traes_5BL_314DB6C5F, TRAES3BF261600030CFD_g, TRAES3BF118700080CFD_g, Traes_6BL_96B1E804F, Traes_7BL_0CC83A972, Traes_6AS_34826E7A3, Traes_5BL_370626D39, Traes_7AL_ACA11BE00, Traes_2BS_9F970FFE5, Traes_2BL_B8F5E0359, Traes_4BS_C13087C5D, Traes_3AS_496047B73, Traes_5BL_A145F5B1F, Traes_4DL_9F92DF06F, Traes_1BL_8FABA743F, Traes_4AL_5AA1DFD55, Traes_4BS_4BA543232, TRAES3BF069100020CFD_g, Traes_2BS_41B8122FC, Traes_5DL_CAA2E6646, Traes_7DL_3117F2A56, Traes_4AL_D82814849, Traes_5BL_6D66F8604,
Traes_7DS_BCC35B081, Traes_2BL_928B24961, Traes_2BL_6DCB8BD21, Traes_5DL_9D3342D5B, Traes_3AS_C6652998B, Traes_7DL_D80BDC31F, Traes_3B_DF8816636, Traes_6DL_9872F14C6, Traes_4AL_41C63E6A2, TRAES3BF036800010CFD_g, Traes_5DL_7A53FE80E, Traes_5DL_3F2DF091A, Traes_5BL_C44BF8BB6, TRAES3BF026200170CFD_g, Traes_2AS_C4507FF58, Traes_4BL_39D269E13, TRAES3BF012800060CFD_g, Traes_4AS_DFA1CE43B, Traes_2BL_BF58D5373, Traes_4AL_D411C0E60, Traes_6DL_64573D0A6, Traes_2BS_72421CA2B1, Traes_2DS_6FA5738431, Traes_6DL_CCA52705A, Traes_6DS_7D3BEF6A9,
TRAES3BF064300040CFD_g, Traes_1DL_3CE7F580A, Traes_1BL_02E3C19EE, Traes_1DS_554642588, Traes_4AL_97FC445F4, Traes_7DL_D9AC1A61B, Traes_2AL_B196A136D, Traes_5DS_5BB2751BD, Traes_2DL_F876C4D0E, Traes_5BL_73C61D3C1, Traes_1AL_6BB0848B9, TRAES3BF030500130CFD_g, Traes_2AL_C37A263D9, Traes_2DL_13F98A9AF, Traes_2DL_D62DF5BD5, Traes_1BL_F1066854B, Traes_1AL_C9B26C0C3, Traes_2DL_6BF9DB918, Traes_5BL_279ECC196, Traes_2AL_F2A7A54AF, TRAES3BF155700010CFD_g, Traes_1BL_C4634A139, Traes_5DL_CFB2F7893, Traes_1DL_B24BAF761, TRAES3BF156900020CFD_g,
TRAES3BF065700030CFD_g, Traes_2DS_C6B631387, Traes_4BL_518630DDF, Traes_2BL_A9EF792B8, TRAES3BF117700030CFD_g, Traes_1AL_AEBCF33491, Traes_5BS_8FB0A0D95, TRAES3BF100300010CFD_g, Traes_1DL_A9A4CEDB1, Traes_5AL_7CB0577FC, Traes_7AL_F046FDB9E, Traes_1AL_C1C8FA586, TRAES3BF102200090CFD_g, Traes_2BL_FDFB73D87, Traes_4DS_78D5A1655, TRAES3BF261600010CFD_g, Traes_5DL_AFFA8E9F3, TRAES3BF084300010CFD_g, Traes_2AL_156A85F7D, Traes_2BS_A7B1F0D7D, Traes_4AL_94BCE76E7, TRAES3BF093600130CFD_g, Traes_2AL_5744581B5, Traes_5DL_764D7BD54, EPlTAEG00000001414,
Traes_7DS_1D4E52BA5, EPlTAEG00000002535, Traes_5DS_8549C7C67, Traes_2DS_4EA42CAD7, Traes_1BL_C87C08CEE, Traes_4AL_2E4552E00, Traes_7AS_1C3E590B9, Traes_2AL_E32D2987E, Traes_2BL_7A73E13F9, Traes_2AL_761C1E7A3, Traes_1BS_B734EDEA7, Traes_1BL_4816AE14A, TRAES3BF042100190CFD_g, Traes_2BL_F8C3E2003, Traes_4AL_B17E37C59, Traes_1DL_7C6F6D05C, Traes_6DL_F85A5323A, Traes_7DS_18A6D914F, Traes_7DL_FB75EA9C3, EPlTAEG00000009394, Traes_2BS_141C62737, Traes_3DS_7D0D8F69F, Traes_4BS_B4E081148, Traes_1DS_E89ABDAC6, Traes_2DS_7F2C9D066,
Traes_4BS_E4A6170E2, Traes_4DS_FB624B2E7, Traes_4DS_4616C686D, Traes_4AL_966704382, TRAES3BF072600070CFD_g, TRAES3BF010400400CFD_g, Traes_7AS_26799428C, Traes_2BL_EDACDB387, Traes_1BS_90AEC8678, Traes_5BL_5E54DB3A6, TRAES3BF114300090CFD_g, Traes_7DL_C343BA649, Traes_2AL_F698B5E20, Traes_7DS_4079CFD9B, EPlTAEG00000001589, Traes_4BS_F1E3E59FF, Traes_6AS_AA4F26765, Traes_4AL_60DF5384D, Traes_2DL_EA1297A24, Traes_7AL_ADBB39E9C, TRAES3BF066900130CFD_g, Traes_5BL_B7A9A15FF, Traes_2DL_5436C046D, Traes_5BL_4FFD33840, Traes_1BS_6B5A4BA2F,
Traes_1DL_6A8F0AD75, Traes_2BL_849B76137, Traes_6DL_B6183A4AF, Traes_2BS_B4CB084ED, Traes_2BL_2321BA77B, Traes_7DS_476B785E6, Traes_2BL_71C854458, EPlTAEG00000002922, Traes_1DL_F93B8A330, Traes_4DS_9BC9E813B, Traes_6AS_FB2709E0E, Traes_7BL_F326A04E9, Traes_7AL_48612DFF5, Traes_7DL_909A826A5, TRAES3BF043700270CFD_g, Traes_4DS_3D34E7E83, TRAES3BF085200030CFD_g, Traes_3DS_0E27BC4BD, Traes_4DL_06F8A6090, Traes_2AL_DB6FB44F8, TRAES3BF046100030CFD_g, Traes_2DS_88D21F26A, Traes_7BS_C2E14D073, Traes_2BL_D4E0B8FE11, Traes_7AL_F9F75598F,
Traes_5BL_D558B7306, Traes_4BL_564006F71, Traes_6AL_91F3E548F, Traes_5DL_B05388270, Traes_5DL_7698BE19A, TRAES3BF073300160CFD_g, Traes_6BL_2A0F83680, Traes_2DL_669FB4ED1, Traes_1BL_49A7621AD, Traes_1AL_668C0A611, Traes_5BL_94C5B581B, Traes_4BS_5A88CF955, Traes_2BL_31D9B7363, Traes_1AS_E96066022, TRAES3BF018200050CFD_g, Traes_6AS_DB4DC4925, Traes_1AL_A11AD1B0D, Traes_7DL_99A939BE2, Traes_2AS_DFD99D0BC, Traes_5AL_41FA47792, Traes_4BL_7978912CA, Traes_4DL_DB557BEB0, Traes_5DL_AFE0A4571, Traes_6AS_16258575A, TRAES3BF039600010CFD_g,
Traes_5DL_EAD5D1768, Traes_1BL_9ABA43727, Traes_7DS_568F4BB84, Traes_1BL_352C2D68D, Traes_5DL_E86EA8578, TRAES3BF025200050CFD_g, Traes_6BL_4666DB059, Traes_5DL_757026D45, EPlTAEG00000008351, Traes_1DL_56B4FAEE9, Traes_6AS_BAB9A28AB, Traes_5BL_7726CC02F, Traes_4DS_8E712C446, Traes_6AL_9540BE70A, TRAES3BF072000010CFD_g, Traes_5AS_F57938D36, Traes_7AL_6ED296411, Traes_7AS_7D84AE46E, Traes_1AS_3B8765322, Traes_1DL_A28B48707, Traes_4AL_CAA85DA5F, EPlTAEG00000001492, Traes_2DS_01D75F7C6, TRAES3BF271800030CFD_g, Traes_1AL_672A850FF,
TRAES3BF117100020CFD_g, Traes_5BL_DD7987EDE, Traes_3DL_BCBDB2406, Traes_2BS_3E45E5F03, TRAES3BF093500020CFD_g, EPlTAEG00000005704, Traes_2BS_D27B910FD, Traes_6DL_EC931073B, Traes_4AS_E9BB26C26, TRAES3BF091800010CFD_g, Traes_7DL_51422B86D, Traes_2DL_D80FC9CE91, Traes_6BS_B38F89538, TRAES3BF043700110CFD_g, TRAES3BF168400320CFD_g, TRAES3BF068800020CFD_g, Traes_2BS_A66617DCC, Traes_6AS_4BFE9C402, EPlTAEG00000000749, Traes_1AL_4F69555EE, EPlTAEG00000008074, Traes_3AL_1B3EA3526, Traes_1BL_5F930EDC7, EPlTAEG00000006408, Traes_2BS_6F4653ADE,
Traes_2BL_07AD14DF5, Traes_6AL_4750D5782, Traes_6AS_7B7540F6D, TRAES3BF002600090CFD_g, Traes_3DS_553CE7AD1, Traes_1AS_E048468BB, Traes_2DL_819580541, TRAES3BF001900060CFD_g, Traes_4BS_ADB6672F0, TRAES3BF100100070CFD_g, Traes_4BS_39C7CFCD2, Traes_2DL_8318D0352, Traes_1BL_B3057FFDE, TRAES3BF058700080CFD_g, Traes_4DS_2DD6AA827, Traes_4AL_7B4E479C9, Traes_5BL_9C3DE77C6, Traes_1DL_12A0A03D9, Traes_6AS_E02218FC7, Traes_4DL_9EBDBB772, Traes_3B_5308A06F0, Traes_4AL_533D28C9B, Traes_2DL_BC60A2F58, Traes_6AS_6F306F27E, Traes_6DL_5D74879C8,
Traes_5DS_8EDE92A3C, Traes_4AS_CB3F89616, Traes_4DL_B10644C53, Traes_5DL_DE79437B6, Traes_4BS_F7EE17E5E, TRAES3BF086600020CFD_g, Traes_7DL_9C6AE3E5E, TRAES3BF135900050CFD_g, Traes_6DL_07AEDE075, TRAES3BF007900010CFD_g, TRAES3BF168400070CFD_g, Traes_5DS_AAFC44739, Traes_4DL_6DA1124C5, Traes_2BL_088F3C674, Traes_3AL_548D4BE9A, Traes_6AL_697008F53, Traes_2BL_C0EE780E01, TRAES3BF063000030CFD_g, Traes_2AL_4C5981557, Traes_4AS_C0293567D, Traes_3AS_360046B1D, Traes_6DL_BAFA1343B, Traes_2AS_49DB343B8, Traes_3DL_A3519FAF7, EPlTAEG00000006122,
Traes_1DS_61F99C497, Traes_5DL_A3FC7F466, Traes_6AL_32972632A, Traes_1BS_A43C87800, Traes_5BS_9E8C8FAB0, Traes_2AL_09B4B0602, Traes_4DL_DD0565453, Traes_2AL_3E18AC376, TRAES3BF065400010CFD_TG, Traes_2BL_B1E514D52, Traes_6AS_118612103, Traes_5BL_8913BB15E, Traes_2BS_F9F811144, TRAES3BF019300130CFD_g, Traes_4DS_F2F520B2C, Traes_7DL_046D74993, Traes_5DL_7393C4E1E, Traes_5BL_4BD0ED173, Traes_2AL_065CDBD34, Traes_2DL_55A36AA24, Traes_7BL_56B80DB6F, EPlTAEG00000002266, Traes_2BS_BD937497C, TRAES3BF104500030CFD_g, EPlTAEG00000001409,
Traes_3DL_B3E83F90A, Traes_6AL_C1941877C, Traes_4DS_75576F61B, Traes_6DS_3FB5A7717, Traes_1BS_61D2AC9ED1, Traes_2DS_6130DB2AE, TRAES3BF091400380CFD_g, Traes_2AL_FCACEE2AC, Traes_1AS_10B07C9B9, TRAES3BF107900020CFD_g, Traes_5BL_3E724A6A7, Traes_4DS_D6FC577AE, Traes_6AS_8119B6846, Traes_7BL_C12DC1916, TRAES3BF178900020CFD_g, Traes_1AL_7B4EC1E3C, Traes_4AL_E38110453, Traes_2AS_1437F6A1B, Traes_4DL_98291F88B, Traes_4BS_09485E907, TRAES3BF077600010CFD_g, Traes_6AL_8DA9E7306, TRAES3BF036000190CFD_g, Traes_5BS_6116B4926, Traes_4DL_4F2B74143,
Traes_2DS_6FACE8ED2, Traes_3AL_C4B267DFB, Traes_7DS_497BE805D, Traes_6DL_C20FB9D01, Traes_1AS_24F5E818A, TRAES3BF051800010CFD_g, Traes_4BL_F68753702, Traes_4BL_B3A1B8342, TRAES3BF117500070CFD_g, Traes_3AS_4A308DDAA, Traes_2BL_51F23B677, Traes_5DL_CD17C5278, Traes_3AL_C254155B6, Traes_2AL_D85E24BF1, Traes_4BS_46930D906, Traes_2AS_A9F768C2B, Traes_7DL_26A2F4353, Traes_4DL_11DB5BE38, EPlTAEG00000004559, Traes_5BL_7F84602F3, Traes_2AL_0AD11F7E5, Traes_2DS_78A6DB299, Traes_2BL_4BCDE1D48, Traes_3DS_EFBA96AF7, Traes_4BS_CEC2BA6E9,
Traes_4AL_9D10E6490, Traes_1DL_27511B74A, Traes_6DL_8E802F50C, Traes_2DS_DB291EB16, Traes_2DS_870481775, Traes_7BL_CA6B7C9E6, TRAES3BF048400020CFD_g, Traes_7DS_0B70FFE9A, Traes_2DL_D8A8AB6D9, TRAES3BF021600180CFD_g, Traes_5AL_ECCE1CE3B, Traes_6DL_0E50C67C2, Traes_3DS_3464F9D37, Traes_6BL_86462590B, TRAES3BF275200010CFD_g, Traes_2DL_39A9DCC24, Traes_6BL_F7B1410FB, Traes_4AL_342F758EA, Traes_2AS_3C5CB1C2C, TRAES3BF089300080CFD_g, Traes_1AL_1A07CFC2B, Traes_4AL_DAB5987E9, Traes_1AL_BF8F94429, Traes_2BL_DA615F345, Traes_4BL_90C56578D,
Traes_7AS_7F024E361, Traes_2AL_FF5CD5AD3, Traes_3AL_B66BBC78C, Traes_1BS_E9A9CB13C, Traes_5DL_FB19DD1BE, Traes_2DL_AD616CD82, TRAES3BF091400270CFD_g, Traes_5BL_683438ECC, Traes_5DS_A4B840928, Traes_7DL_5E66FFB18, Traes_1DL_616F3595C, Traes_2DS_03F4E7637, Traes_1BL_22ACD7F85, Traes_6DL_28B69E568, Traes_6AL_48695929C, Traes_1AL_FA27281BB, Traes_1BL_8AF6A21DD, Traes_6DS_84B68884C, Traes_2AL_DB59393CD, TRAES3BF151600040CFD_g, Traes_5BL_BD3EBE983, Traes_2DL_5A53410F6, Traes_2BS_37A5902AE, Traes_5AL_18D836FF0, TRAES3BF036000130CFD_g,
Traes_2BL_831F76FBB1, TRAES3BF007400090CFD_g, Traes_6AS_22B81927D, TRAES3BF027800020CFD_g, TRAES3BF012700060CFD_g, Traes_5BL_5A648D29D, TRAES3BF078700140CFD_g, Traes_3DS_1F0B93786, Traes_5BL_96D5EA4EE, TRAES3BF051200120CFD_g, Traes_2BS_FBBD5645B, Traes_2AL_1E2B26B7F, Traes_7BL_9A74957CA, Traes_2BS_B965837BA, TRAES3BF035500020CFD_g, Traes_6DL_73C84031F, Traes_1AL_E596E2677, Traes_4AL_E8EEC0D6E, TRAES3BF050800380CFD_g, Traes_2AL_F3FB21AE1, Traes_4DS_050789E2A, Traes_1AL_78C449772, Traes_4AL_3FEBACE36, Traes_2BL_8B7902448, Traes_4AL_594DD94AB,
Traes_2BL_B06E350C2, Traes_3AL_AF6C467BF, Traes_3AS_0A005B552, Traes_2BS_169BEF991, Traes_4BL_5DC1FA83D, Traes_2BS_C694B868F, Traes_5DL_3BD928E29, Traes_6DS_EA270CD85, Traes_5DS_16F2A41E2, Traes_7AS_0C5AE05BA, Traes_6AL_9DC727B0F, Traes_3DL_366CB19B7, Traes_2DL_3E29013BB, Traes_6DL_5256CC04C, TRAES3BF018100050CFD_g, Traes_4BL_CF4451CAA, TRAES3BF090300110CFD_g, Traes_6AL_BFF9BD51D, Traes_7DS_42F8FD2BD, Traes_5BL_67DEA9FEF, Traes_4BL_8A499EBA9, TRAES3BF024600080CFD_g, Traes_5DL_FEA30FE3D, Traes_1DL_986875DD3, Traes_7AL_DBCB42B78,
Traes_7DL_7AFEBC852, Traes_4BS_A971C000D, Traes_4BL_318EEA0AC, Traes_7DL_EA65A81E5, TRAES3BF068000020CFD_g, Traes_4DS_B6D778B5C, Traes_5BS_2D6C53E86, Traes_6AL_B013D8936, Traes_4BL_AF74BC98E, TRAES3BF028900020CFD_g, Traes_6BL_94AD62DAB, Traes_5DL_191C18950, TRAES3BF110100120CFD_g, Traes_4AL_950BBBFA8, Traes_7AL_A5EB4F536, Traes_6BL_EB20B51C3, TRAES3BF040600010CFD_ncg, TRAES3BF169900010CFD_g, Traes_1BL_FE7317276, Traes_2DS_E9705A040, Traes_1BL_CF65BE819, TRAES3BF012200030CFD_g, Traes_5DS_D6E1CC6F8, Traes_5BL_D6543DA63, TRAES3BF038300080CFD_g,
Traes_1DS_4390275D4, Traes_2AL_8DCA09D0D, Traes_2AS_328995929, Traes_2AS_9AE4073B0, TRAES3BF035300100CFD_g, Traes_1DS_F0DB03FEA1, Traes_4DL_7D584A059, Traes_6DS_4DD2D9807, Traes_4BS_59D17E23D, TRAES3BF060600150CFD_g, Traes_5BL_E71D06865, Traes_4AL_BC704AB76, Traes_2AL_77B113F15, Traes_2AS_48DA475B0, Traes_4BL_0C0D8BFBC, Traes_5BL_E1D1D198E, Traes_4DS_83607CF31, Traes_2BL_73B07FA3B, Traes_4BS_B386725C0, Traes_5BL_44C2AD0F2, Traes_4BS_E134497CD, Traes_2DL_07C68D56E, Traes_1AL_224CA68AF, Traes_5DL_5F223C713, Traes_1AL_2F2E5017B,
Traes_4BL_D2BEA94FF, TRAES3BF014100120CFD_g, Traes_5BL_CDAFBCB9E, TRAES3BF015800010CFD_g, Traes_5DS_9FD492B47, Traes_4DL_0F8654495, Traes_7AL_D76277F90, TRAES3BF018100030CFD_g, Traes_7DL_31E9F1C50, Traes_1BS_E331512D8, TRAES3BF063800010CFD_g, TRAES3BF065800030CFD_g, TRAES3BF088400010CFD_g, Traes_2AL_67D78C790, TRAES3BF099000040CFD_g, TRAES3BF068800010CFD_g, Traes_1DL_626FA08462, Traes_4BS_B3C5E355D, Traes_7BS_0595772E6, TRAES3BF032200070CFD_g, Traes_1AL_029033BAF, TRAES3BF037900050CFD_g, Traes_1BL_05235EFC0, TRAES3BF060600020CFD_g, Traes_2DL_AA30F85CF,
Traes_4AL_AA326BB25, Traes_2DL_3983455A4, Traes_1DS_9D0A687D5, Traes_6DS_8A0136580, Traes_7BL_6F9E963F0, TRAES3BF111900030CFD_g, Traes_2DL_4FBCBFC34, Traes_1AL_1A4360D8E, Traes_5BL_6B8BFD9CC, Traes_1BL_469917801, Traes_5BL_F770B58BC, EPlTAEG00000000756, Traes_7DL_D54D54535, TRAES3BF065000040CFD_g, TRAES3BF007400100CFD_g, Traes_4BS_FE8F8C8BC, TRAES3BF012700040CFD_g, Traes_1BL_7C944E5C2, Traes_2AL_ED6198FF4, Traes_1AL_C6E83149D, TRAES3BF052500030CFD_ncg, Traes_2DS_5DBB8CF73, Traes_4BL_0552AADB9, Traes_5DL_5B9166488, Traes_4BS_A9BBB237B,
Traes_7DL_6D797FC98, Traes_2BS_72316FB4A, EPlTAEG00000004240, Traes_4BS_AD4D5EABC, Traes_5BL_51C644371, Traes_1BL_F62219F1F, Traes_4DS_8102D96DE1, Traes_3AL_EEEA5630E, Traes_6AS_1B62A022B, Traes_5DS_456FBD39C, Traes_7AS_57DF73E28, Traes_4AS_11B397C14, Traes_4BS_AF7E1097C, Traes_1BL_1837085FF, Traes_3DS_E74021BB6, Traes_7DS_BD1770FB1, Traes_2AL_94F14F198, Traes_7BS_5ECCA936B, Traes_1AL_E7144546E, TRAES3BF068900060CFD_g, TRAES3BF128500030CFD_g, Traes_2BL_B8C9EB3EA, Traes_4BS_E01447688, Traes_5BL_2F346D36E, Traes_6AS_1E27A889E,
Traes_7BS_031887B1B, Traes_2BS_1C78A6D4C, Traes_6DS_F0FC6A475, TRAES3BF097800020CFD_g, Traes_4DS_70B0D1ED0, Traes_2DS_8E19439CF, Traes_1AL_9E31A97A4, Traes_1BS_D4341A976, Traes_4BS_848DC99B5, Traes_5DS_1CF3A18BE, Traes_6AS_0A93464E7, Traes_2DS_45F8CE226, Traes_4BS_60B7074F6, TRAES3BF274400030CFD_g, Traes_6AL_592B4210A, Traes_7BS_AD3104D73, Traes_4BS_C0973D1DA, TRAES3BF090800070CFD_g, Traes_6DS_C2E0F7B0F, Traes_2AL_E4311E0BD, Traes_5BS_57A319765, EPlTAEG00000005777, Traes_1AL_5D28B9642, TRAES3BF093700100CFD_g, Traes_5DL_39926945A,
Traes_5BS_F36388166, Traes_6DL_6BBA963FA, Traes_4DS_D764CD992, Traes_1AS_A4687B896, TRAES3BF124800010CFD_g, Traes_2BL_94B94A42C, Traes_2AL_08989DB5B, Traes_4AL_18696DF2E, Traes_2DS_5E54B8D97, Traes_5BS_5CC0002C2, Traes_2AL_EF05D6EF1, Traes_1AL_A8F13C0C8, Traes_5AS_EB3D432A9, Traes_5DS_5A80EF96E, TRAES3BF102700090CFD_g, Traes_1DL_D354DC0B7, TRAES3BF101200030CFD_g, TRAES3BF138600010CFD_g, Traes_5DL_5737EA69F, Traes_3B_10577F834, Traes_7AS_8C087A1F7, Traes_2BS_2116577D3, TRAES3BF051600030CFD_g, Traes_7AL_4F4A15171, Traes_5BL_035CD6AEC,
Traes_6AL_BACF84672, Traes_6DS_2ED8299A11, Traes_4AS_91AE284B1, Traes_6AS_7468DD2B7, Traes_5BL_CF2DC2119, Traes_4DL_072A60BDA, Traes_4AL_178F2A0DB, TRAES3BF012700050CFD_g, Traes_2AL_735F7F6411, Traes_2AL_F53EDA4C9, TRAES3BF111600250CFD_g, Traes_6DS_88358F26F, Traes_4DL_4E3C922FB, Traes_3DL_9933BC535, Traes_7DL_CA10CAC0C, Traes_1BL_179080C48, Traes_1BL_E69212CE6, Traes_2AS_781AFB224, Traes_4DS_07F394006, Traes_4DS_5B29EE3DD, Traes_1BL_DDD04E7BC, Traes_5BL_802B98C78, TRAES3BF042900030CFD_g, Traes_7BL_28FD4640C, Traes_2AL_E2F5A6BD2,
TRAES3BF067800120CFD_g, Traes_1AL_399FDFAFE, Traes_5BL_63BE8E19B, TRAES3BF008800040CFD_g, Traes_7DL_D683BF7F0, Traes_5DL_070AF3F74, Traes_4DL_09F7B3F5C, Traes_4DL_4C51D2B9F, Traes_6DL_A620357BE, Traes_1DS_E79FE78F6, Traes_1DS_5A811304F, Traes_2AL_3983FD077, Traes_1AL_9C7BECFAC, Traes_7BL_CA9A2A92E, Traes_2AL_73C159267, Traes_1AL_75F9151A0, EPlTAEG00000004752, TRAES3BF087800010CFD_g, Traes_4DL_B43F12212, Traes_7AL_14EB93732, Traes_2DL_6B99A3144, Traes_4AS_D971A01D6, Traes_6DL_88259C187, Traes_3AS_B9877D50B, TRAES3BF083100010CFD_g

Regulon: Traes_2BS_B1A73C7A8 targets
